Pathway: Galactose metabolism - Antechinus flavipes (yellow-footed antechinus)
KEGG pathway afz00052
Organism: Antechinus flavipes (yellow-footed antechinus) (Eukaryotes > Animals > Mammals > other Metatheria)
Derived from the reference map by orthology, which does not show that the pathway is active here.
Class: Metabolism > Carbohydrate metabolism

[Galactose degradation, Leloir pathway, galactose => alpha-D-glucose-1P (module M00632, complete in this genome)]
Step 1: D-Galactose <=> alpha-D-Galactose (R10619, EC 5.1.3.3). Catalysed by aldose 1-epimerase: GALM (127548003).
Step 2: alpha-D-Galactose => alpha-D-Galactose 1-phosphate. ATP + alpha-D-Galactose <=> ADP + alpha-D-Galactose 1-phosphate (R01092, EC 2.7.1.6). Catalysed by galactokinase: GALK1 (127560464).
Step 3: alpha-D-Galactose 1-phosphate + UDP-glucose <=> UDP-alpha-D-galactose + D-Glucose 1-phosphate. UDP-glucose + alpha-D-Galactose 1-phosphate <=> D-Glucose 1-phosphate + UDP-alpha-D-galactose (R00955, EC 2.7.7.12). Catalysed by UDPglucose--hexose-1-phosphate uridylyltransferase: GALT (127540826).
Step 4: UDP-alpha-D-galactose <=> UDP-glucose. UDP-glucose <=> UDP-alpha-D-galactose (R00291, EC 5.1.3.2). Catalysed by UDP-glucose 4-epimerase: GALE (127555709).

[Further reactions]
  D-Galactose <=> Galactitol. D-Galactose + NADH + H+ <=> Galactitol + NAD+ (R01093, EC 1.1.1.21). Catalysed by aldehyde reductase: AKR1B1 (127564178).
  D-Tagatose 6-phosphate <=> D-Tagatose 1,6-bisphosphate. D-Tagatose 6-phosphate + ATP <=> D-Tagatose 1,6-bisphosphate + ADP (R03236, EC 2.7.1.11). Catalysed by 6-phosphofructokinase 1: PFKM (127537829), PFKP (127538403), PFKL (127562454).
  D-Tagatose 6-phosphate <=> D-Tagatose 1,6-bisphosphate. CTP + D-Tagatose 6-phosphate <=> CDP + D-Tagatose 1,6-bisphosphate (R03237, EC 2.7.1.11). Catalysed by 6-phosphofructokinase 1: PFKM, PFKP, PFKL.
  D-Tagatose 6-phosphate <=> D-Tagatose 1,6-bisphosphate. UTP + D-Tagatose 6-phosphate <=> UDP + D-Tagatose 1,6-bisphosphate (R03238, EC 2.7.1.11). Catalysed by 6-phosphofructokinase 1: PFKM, PFKP, PFKL.
  D-Tagatose 6-phosphate <=> D-Tagatose 1,6-bisphosphate. ITP + D-Tagatose 6-phosphate <=> IDP + D-Tagatose 1,6-bisphosphate (R03239, EC 2.7.1.11). Catalysed by 6-phosphofructokinase 1: PFKM, PFKP, PFKL.
  D-Galactose <=> Galactitol. D-Galactose + NADPH + H+ <=> Galactitol + NADP+ (R01095, EC 1.1.1.21). Catalysed by aldehyde reductase: AKR1B1.
  UDP-alpha-D-galactose => Lactose. UDP-alpha-D-galactose + D-Glucose <=> UDP + Lactose (R00503, EC 2.4.1.22). Catalysed by alpha-lactalbumin: LALBA (127537852); beta-1,4-galactosyltransferase 1: B4GALT1 (127561996); beta-1,4-galactosyltransferase 2: B4GALT2 (127563438).
  Lactose => alpha-D-Glucose + D-Galactose. Lactose + H2O <=> alpha-D-Glucose + D-Galactose (R01678, EC 3.2.1.108, 3.2.1.23). Catalysed by lactase-phlorizin hydrolase: LCT (127554360); beta-galactosidase: GLB1 (127538204).
  alpha-D-Glucose <=> alpha-D-Glucose 6-phosphate. ATP + alpha-D-Glucose <=> ADP + alpha-D-Glucose 6-phosphate (R01786, EC 2.7.1.1, 2.7.1.2). Catalysed by hexokinase: 127548201, HK3 (127550266), HK1 (127552092), HKDC1 (127552093); glucokinase: GCK (127548834).
  alpha-D-Glucose 6-phosphate <=> alpha-D-Glucose. alpha-D-Glucose 6-phosphate + H2O <=> alpha-D-Glucose + Orthophosphate (R01788, EC 3.1.3.9). Catalysed by glucose-6-phosphatase: G6PC2 (127558014), G6PC1 (127560091), G6PC3 (127560332).
  alpha-D-Galactosyl-(1->3)-1D-myo-inositol <=> D-Galactose + myo-Inositol. alpha-D-Galactosyl-(1->3)-1D-myo-inositol + H2O <=> myo-Inositol + D-Galactose (R01194, EC 3.2.1.22). Catalysed by alpha-galactosidase: GLA (127542434).
  Raffinose => Sucrose. Raffinose + H2O <=> D-Galactose + Sucrose (R01103, EC 3.2.1.22). Catalysed by alpha-galactosidase: GLA.
  Sucrose => D-Glucose + D-Fructose. Sucrose + H2O <=> D-Fructose + D-Glucose (R00801, EC 3.2.1.10, 3.2.1.20, 3.2.1.48). Catalysed by sucrase-isomaltase: SI (127552844); maltase-glucoamylase: MGAM (127563943); neutral alpha-glucosidase C: GANC (127549277).
  Melibiose => D-Galactose + D-Glucose. Melibiose + H2O <=> D-Galactose + D-Glucose (R01101, EC 3.2.1.22). Catalysed by alpha-galactosidase: GLA.
  Stachyose => D-Galactose + Raffinose. Stachyose + H2O <=> Raffinose + D-Galactose (R03634, EC 3.2.1.22). Catalysed by alpha-galactosidase: GLA.
  D-Gal alpha 1->6D-Gal alpha 1->6D-Glucose => Melibiose + D-Galactose. D-Gal alpha 1->6D-Gal alpha 1->6D-Glucose + H2O <=> D-Galactose + Melibiose (R05549, EC 3.2.1.22). Catalysed by alpha-galactosidase: GLA.
  D-Glucose 1-phosphate <=> UDP-glucose. UTP + D-Glucose 1-phosphate <=> Diphosphate + UDP-glucose (R00289, EC 2.7.7.9). Catalysed by UTP--glucose-1-phosphate uridylyltransferase: UGP2 (127548131).
  D-Glucose 1-phosphate <=> alpha-D-Glucose 6-phosphate (R00959, EC 5.4.2.2). Catalysed by phosphoglucomutase: PGM1 (127563210); phosphoglucomutase / phosphopentomutase: PGM2 (127540045).
  3-beta-D-Galactosyl-sn-glycerol <=> Glycerol + D-Galactose. 3-beta-D-Galactosyl-sn-glycerol + H2O <=> D-Galactose + Glycerol (R01104, EC 3.2.1.22). Catalysed by alpha-galactosidase: GLA.
  Epimelibiose <=> D-Mannose + D-Galactose. Epimelibiose + H2O <=> D-Mannose + D-Galactose (R01329, EC 3.2.1.22). Catalysed by alpha-galactosidase: GLA.
  Melibiitol <=> D-Sorbitol + D-Galactose. Melibiitol + H2O <=> D-Sorbitol + D-Galactose (R02926, EC 3.2.1.22). Catalysed by alpha-galactosidase: GLA.

[Modules complete in this genome]
  Galactose degradation, Leloir pathway, galactose => alpha-D-glucose-1P (M00632)
  UDP-Gal biosynthesis, Gal => UDP-Gal (M00554)
